Organism: Lepidothrix coronata. Proteins placed by automatic annotation (unreviewed entries).

Member: glycogen(starch) synthase (EC 2.4.1.11). Genes: GYS2 (A0A6J0I612)
  [(1->4)-alpha-D-glucosyl](n) + UDP-alpha-D-glucose = [(1->4)-alpha-D-glucosyl](n+1) + UDP + H(+) [RHEA:18549]
Member: UTP--glucose-1-phosphate uridylyltransferase (EC 2.7.7.9). Genes: UGP2 (A0A6J0HIA7)
  alpha-D-glucose 1-phosphate + UTP + H(+) = UDP-alpha-D-glucose + diphosphate [RHEA:19889]

Pathway: glycogen biosynthesis (glycan biosynthesis) in Lepidothrix coronata.
